Pathway: Peroxisome - Janibacter cremeus
KEGG pathway jcr04146
Organism: Janibacter cremeus (Prokaryotes > Bacteria > Actinomycetota > Janibacter)
Derived from the reference map by orthology, which does not show that the pathway is active here.
Only part of this genome's gene assignments is listed here.
Class: Cellular Processes > Transport and catabolism

Genes
  O9K63_07995: NADP-dependent isocitrate dehydrogenase [K00031; EC 1.1.1.42]
  O9K63_04235: acyl-CoA dehydrogenase [K00232; EC 1.3.3.6]
  O9K63_10700: FAD-binding oxidoreductase [K00803; EC 2.5.1.26]
  O9K63_14440: hydroxymethylglutaryl-CoA lyase [K01640; EC 4.1.3.4]
  O9K63_01010: long-chain fatty acid--CoA ligase [K01897; EC 6.2.1.3]
  O9K63_01895: long-chain fatty acid--CoA ligase [K01897; EC 6.2.1.3]
  O9K63_02750: AMP-binding protein [K01897; EC 6.2.1.3]
  O9K63_03815: AMP-dependent synthetase\/ligase [K01897; EC 6.2.1.3]
  O9K63_06705: AMP-binding protein [K01897; EC 6.2.1.3]
  O9K63_15265: AMP-binding protein [K01897; EC 6.2.1.3]
  O9K63_15295: AMP-binding protein [K01897; EC 6.2.1.3]
  nudC (O9K63_16395): NAD(+) diphosphatase [K03426; EC 3.6.1.22]
  O9K63_05800: catalase [K03781; EC 1.11.1.6]
  O9K63_13860: catalase [K03781; EC 1.11.1.6]
